A6HMS5
Organism: Rattus norvegicus (translated from human by orthology)
Evidence: text mining, prediction, high-throughput screens or automatic expansion of pathway diagrams; not curated as such by hand
Identifier: A6HMS5

Text-mined or predicted regulation:
Cebpb (CCAAT/enhancer-binding protein beta) induces transcription of A6HMS5 [ExTRI, RegNetwork, TRED, DoRothEA confidence D; PMID 10438731]
Gfi1 induces transcription of A6HMS5 [ExTRI; PMID 22552881]
Transcription factors without a cited paper, each regulates transcription of A6HMS5: A0A8I5ZMQ8 [PAZAR, DoRothEA confidence D]; A6IHU9 [HOCOMOCO, PAZAR, DoRothEA confidence C]; Nfic [RegNetwork, TRED, DoRothEA confidence D]